GDP-L-fucose biosynthesis via de novo pathway in Parvibaculum sedimenti

Class: Nucleotide-sugar biosynthesis. Proteins placed by automatic annotation (unreviewed entries).

Sub-pathway: GDP-L-fucose from GDP-alpha-D-mannose
Step 2 of 2: GDP-L-fucose synthase (EC 1.1.1.271). Genes: fcl (F2P47_06355, A0A6N6VJB2)
  GDP-beta-L-fucose + NADP(+) = GDP-4-dehydro-alpha-D-rhamnose + NADPH + H(+) [RHEA:18885]
